Trehalose biosynthesis in Frankia alni ACN14a

Class: Glycan biosynthesis. Proteins placed by automatic annotation (unreviewed entries).

Member: trehalose-phosphatase (EC 3.1.3.12). Genes: otsB (FRAAL6697, Q0RB68)
  alpha,alpha-trehalose 6-phosphate + H2O = alpha,alpha-trehalose + phosphate [RHEA:23420]
Other members. Genes: treZ (FRAAL2116, Q0RNX1)
